Triacylglycerol biosynthesis in Sulfuritalea hydrogenivorans sk43H

Class: Glycerolipid metabolism. Proteins placed by automatic annotation (unreviewed entries).

Member: diacylglycerol O-acyltransferase (EC 2.3.1.20). Genes: SUTH_01179 (W0SCP2), SUTH_01181 (W0SD52), SUTH_02604 (W0SIM3)
  an acyl-CoA + a 1,2-diacyl-sn-glycerol = a triacyl-sn-glycerol + CoA [RHEA:10868]
